COX7A2: predicted functional interactions
Reactome functional interaction network. Organism: Homo sapiens.

COX7A2 has a predicted functional interaction (classifier score) with CHCHD10 (0.89), COX7B2 (0.94), CYC1 (0.96), NDUFS1 (0.89), UQCR10 (0.90), UQCRC2 (0.94), UQCRQ (0.92).